Organism: Sus scrofa

Receptors in cell-cell communication lists:
- DAG1 (Dystroglycan 1): listed by ConnectomeDB2025; inferred from the human pair; PMID 10934193, 16709410
- ITGA3: listed by ConnectomeDB2025; inferred from the human pair; PMID 12454288
- ITGA6: listed by ConnectomeDB2025; inferred from the human pair; PMID 10585296, 12454288
- ITGAV: listed by ConnectomeDB2025; inferred from the human pair; PMID 12454288
- ITGB1 (Integrin beta-1): listed by ConnectomeDB2025; inferred from the human pair; PMID 10585296, 12454288
- ITGB3: listed by ConnectomeDB2025; inferred from the human pair; PMID 12454288

Ligand: LAMA4